Heme O biosynthesis in Actinophytocola xinjiangensis

Class: Porphyrin-containing compound metabolism. Proteins placed by automatic annotation (unreviewed entries).

Sub-pathway: heme O from protoheme
Step 1 of 1: heme o synthase (EC 2.5.1.141). Genes: ctaB (BLA60_00740, A0A7Z0WUP3)
  heme b + (2E,6E)-farnesyl diphosphate + H2O = Fe(II)-heme o + diphosphate [RHEA:28070]
